Molybdopterin biosynthesis in Burhinus bistriatus

Class: Cofactor biosynthesis. Proteins placed by automatic annotation (unreviewed entries).

Member: molybdopterin molybdotransferase (EC 2.10.1.1); molybdopterin adenylyltransferase (EC 2.7.7.75). Genes: Gphn (BURBIS_R13203, A0A7K4SJA8)
  adenylyl-molybdopterin + molybdate = Mo-molybdopterin + AMP + H(+) [RHEA:35047]
  molybdopterin + ATP + H(+) = adenylyl-molybdopterin + diphosphate [RHEA:31331]
Other members. Genes: Mocs1_0 (BURBIS_R14687, A0A7K4SUB4), Mocs2_2 (BURBIS_R15340, A0A7K4THQ5)
